MapMan bin: Protein homeostasis > ubiquitin-proteasome system > N-degron pathways > Pro/N-degron pathway > GID ubiquitination complex > ubiquitin-conjugating component GID3
Species: Glycine max
Database: MapMan bin assignment (MapMan store resource 533)
Identifier: 19.2.1.3.1.3
Parent bin: Protein homeostasis > ubiquitin-proteasome system > N-degron pathways > Pro/N-degron pathway > GID ubiquitination complex

Genes assigned to this bin (8):
- LOC100527526 (putative ubiquitin-conjugating enzyme)
- LOC100527756 (uncharacterized LOC100527756)
- LOC100790685 (ubiquitin-conjugating enzyme E2 4)
- LOC100791133 (ubiquitin-conjugating enzyme E2 5)
- LOC100804969 (ubiquitin-conjugating enzyme E2 5)
- LOC100805356 (ubiquitin-conjugating enzyme E2 5-like)
- LOC100812138 (ubiquitin-conjugating enzyme E2 4)
- UBC4 (ubiquitin carrier protein 4)
